CDP-diacylglycerol biosynthesis in Ehrlichia japonica

Class: Phospholipid metabolism. Proteins placed by automatic annotation (unreviewed entries).

Sub-pathway: CDP-diacylglycerol from sn-glycerol 3-phosphate
Step 3 of 3: phosphatidate cytidylyltransferase (EC 2.7.7.41). Genes: EHF_0223 (X5H4N9)
  a 1,2-diacyl-sn-glycero-3-phosphate + CTP + H(+) = a CDP-1,2-diacyl-sn-glycerol + diphosphate [RHEA:16229]
